One subsystem of 7962 (GEMsforTrophicLevels), a genome-scale metabolic model of Cyprinus carpio: 137 reactions and 1969 genes (part 3 of 3).

127. HMR_9579, EC 2.7.11.1
   ATP + protamine -> ADP + O-phosphoprotamine  (cytosol)
   Genes: ((raf1a or raf1b) and (ENSCCRG00000016422 or ENSCCRG00000045169)) or ((ENSCCRG00000018012 or ENSCCRG00000030341) and ENSCCRG00000035964) or ((ENSCCRG00000004969 or ENSCCRG00000033321 or ENSCCRG00000034207 or ENSCCRG00000047337) and (zgc:86598 or ENSCCRG00000013280 or ENSCCRG00000044535 or ENSCCRG00000045492)) or bub1 or ENSCCRG00000000493 or LOC109105131 or ENSCCRG00000000664 or ENSCCRG00000000665 or ENSCCRG00000000770 or ENSCCRG00000000889 or ENSCCRG00000001500 or ENSCCRG00000001889 or ENSCCRG00000002063 or ENSCCRG00000002126 or ENSCCRG00000002201 or ENSCCRG00000002415 or ENSCCRG00000002561 or ENSCCRG00000002605 or ENSCCRG00000002681 or ENSCCRG00000002774 or ENSCCRG00000002826 or ENSCCRG00000002884 or ENSCCRG00000002886 or ENSCCRG00000002921 or ENSCCRG00000003182 or ENSCCRG00000003209 or ENSCCRG00000003310 or ENSCCRG00000003344 or ENSCCRG00000003423 or ENSCCRG00000003426 or ENSCCRG00000003522 or akt2l or ENSCCRG00000003615 or ENSCCRG00000003659 or ENSCCRG00000003690 or ENSCCRG00000003775 or ENSCCRG00000004281 or ENSCCRG00000004540 or ENSCCRG00000004568 or ENSCCRG00000004676 or ENSCCRG00000004728 or ENSCCRG00000004765 or ENSCCRG00000004854 or ENSCCRG00000004961 or ENSCCRG00000004967 or ENSCCRG00000005053 or ENSCCRG00000005184 or ENSCCRG00000005229 or ENSCCRG00000005237 or ENSCCRG00000005243 or ENSCCRG00000005346 or ENSCCRG00000005397 or LOC109091411 or ENSCCRG00000005636 or ENSCCRG00000005652 or ENSCCRG00000005981 or ENSCCRG00000006133 or ENSCCRG00000006136 or LOC109088874 or prkar1ab or ENSCCRG00000006322 or ENSCCRG00000006352 or ENSCCRG00000006355 or ENSCCRG00000006419 or ENSCCRG00000006479 or ENSCCRG00000006576 or ENSCCRG00000006756 or ENSCCRG00000006988 or rps6ka1 or ENSCCRG00000007123 or ENSCCRG00000007127 or ENSCCRG00000007165 or ENSCCRG00000007356 or ENSCCRG00000007497 or ENSCCRG00000007566 or ENSCCRG00000007667 or ENSCCRG00000007674 or mink1 or ENSCCRG00000007922 or LOC109090938 or ENSCCRG00000008036 or ENSCCRG00000008133 or ENSCCRG00000008378 or ENSCCRG00000008574 or ENSCCRG00000008877 or ENSCCRG00000009161 or ENSCCRG00000009185 or ENSCCRG00000009200 or ENSCCRG00000009317 or ENSCCRG00000009328 or ENSCCRG00000009503 or ENSCCRG00000009725 or ENSCCRG00000010004 or ENSCCRG00000010032 or ENSCCRG00000010197 or ENSCCRG00000010208 or ENSCCRG00000010351 or ENSCCRG00000010359 or ENSCCRG00000010517 or ENSCCRG00000010550 or ENSCCRG00000010751 or ENSCCRG00000011298 or ENSCCRG00000011517 or ENSCCRG00000011578 or ENSCCRG00000011581 or ENSCCRG00000011991 or ENSCCRG00000011997 or ENSCCRG00000012039 or ENSCCRG00000012047 or ENSCCRG00000012243 or ENSCCRG00000012299 or ENSCCRG00000012356 or ENSCCRG00000012393 or ENSCCRG00000012397 or ENSCCRG00000012588 or ENSCCRG00000012639 or ENSCCRG00000012642 or ENSCCRG00000012664 or ENSCCRG00000012884 or ENSCCRG00000013347 or ENSCCRG00000013390 or ENSCCRG00000013517 or ENSCCRG00000013617 or ENSCCRG00000013623 or ENSCCRG00000013702 or ENSCCRG00000013872 or ENSCCRG00000013876 or ENSCCRG00000013994 or ENSCCRG00000014108 or ENSCCRG00000014215 or ENSCCRG00000014300 or ENSCCRG00000014386 or ENSCCRG00000014403 or ENSCCRG00000014570 or ENSCCRG00000014759 or LOC109061780 or ENSCCRG00000014829 or ENSCCRG00000015006 or pak2b or ENSCCRG00000015084 or ENSCCRG00000015144 or ENSCCRG00000015383 or ENSCCRG00000015425 or ENSCCRG00000015435 or ENSCCRG00000015496 or ENSCCRG00000015801 or ENSCCRG00000015875 or ENSCCRG00000015956 or ENSCCRG00000016014 or ENSCCRG00000016042 or ENSCCRG00000016052 or ENSCCRG00000016138 or ENSCCRG00000016157 or ENSCCRG00000016166 or ENSCCRG00000016187 or ENSCCRG00000016344 or ENSCCRG00000016361 or ENSCCRG00000016420 or ENSCCRG00000016586 or ENSCCRG00000016711 or ENSCCRG00000016722 or ENSCCRG00000016849 or ENSCCRG00000016950 or ENSCCRG00000017008 or ENSCCRG00000017145 or ENSCCRG00000017232 or ENSCCRG00000017296 or ENSCCRG00000017390 or ENSCCRG00000017469 or ENSCCRG00000017533 or araf or ENSCCRG00000017701 or ENSCCRG00000017799 or ENSCCRG00000017949 or ENSCCRG00000017956 or ENSCCRG00000018087 or ENSCCRG00000018107 or ENSCCRG00000018179 or ENSCCRG00000018430 or ENSCCRG00000018489 or ENSCCRG00000018569 or ENSCCRG00000018593 or LOC109099412 or atm or ENSCCRG00000018769 or ENSCCRG00000018908 or ENSCCRG00000018945 or cdc7 or ENSCCRG00000019633 or ENSCCRG00000019635 or ENSCCRG00000019761 or ENSCCRG00000019840 or ENSCCRG00000019857 or nuak1b or ENSCCRG00000019957 or ENSCCRG00000020185 or ENSCCRG00000020424 or ENSCCRG00000020517 or ENSCCRG00000020735 or ENSCCRG00000020905 or ENSCCRG00000021004 or ENSCCRG00000021354 or LOC109070023 or ENSCCRG00000021610 or ENSCCRG00000021618 or ENSCCRG00000021674 or LOC109103781 or ENSCCRG00000022007 or ENSCCRG00000022269 or ENSCCRG00000022544 or ENSCCRG00000022651 or ENSCCRG00000022666 or ENSCCRG00000022771 or ENSCCRG00000023116 or ENSCCRG00000023142 or ENSCCRG00000023338 or ENSCCRG00000023731 or ENSCCRG00000023753 or ENSCCRG00000023870 or ENSCCRG00000023910 or ENSCCRG00000023948 or ENSCCRG00000023970 or ENSCCRG00000024191 or ENSCCRG00000024543 or ENSCCRG00000024778 or ENSCCRG00000024980 or ENSCCRG00000025205 or ENSCCRG00000025208 or ENSCCRG00000025214 or ENSCCRG00000025232 or ENSCCRG00000025238 or ENSCCRG00000025241 or ENSCCRG00000025435 or ENSCCRG00000025752 or ENSCCRG00000025810 or ENSCCRG00000025875 or ENSCCRG00000025987 or ENSCCRG00000025995 or ENSCCRG00000026030 or ENSCCRG00000026087 or ENSCCRG00000026146 or ENSCCRG00000026166 or ENSCCRG00000026230 or ENSCCRG00000026419 or ENSCCRG00000026710 or ENSCCRG00000026823 or ENSCCRG00000026843 or ENSCCRG00000027134 or ENSCCRG00000027170 or ENSCCRG00000027175 or ENSCCRG00000027356 or ENSCCRG00000027688 or ENSCCRG00000027865 or ENSCCRG00000028021 or ENSCCRG00000028049 or ENSCCRG00000028139 or ENSCCRG00000028452 or ENSCCRG00000028764 or ENSCCRG00000028788 or ENSCCRG00000028789 or ENSCCRG00000028809 or ENSCCRG00000028837 or LOC109077575 or ENSCCRG00000028911 or ENSCCRG00000029040 or ENSCCRG00000029329 or ENSCCRG00000029372 or ENSCCRG00000029669 or ENSCCRG00000029846 or ENSCCRG00000029897 or ENSCCRG00000029910 or ENSCCRG00000030012 or ENSCCRG00000030115 or ENSCCRG00000030179 or ENSCCRG00000030289 or ENSCCRG00000030369 or ENSCCRG00000030463 or ENSCCRG00000030547 or ENSCCRG00000030750 or ENSCCRG00000030994 or ENSCCRG00000031167 or ENSCCRG00000031337 or ENSCCRG00000031635 or ENSCCRG00000031742 or ENSCCRG00000031796 or ENSCCRG00000031866 or ENSCCRG00000031956 or nim1kb or ENSCCRG00000032173 or ENSCCRG00000032277 or ENSCCRG00000032308 or ENSCCRG00000032318 or ENSCCRG00000032322 or ENSCCRG00000032324 or ENSCCRG00000032326 or ENSCCRG00000032428 or ENSCCRG00000032738 or LOC109081627 or ENSCCRG00000033035 or ENSCCRG00000033045 or ENSCCRG00000033318 or ENSCCRG00000033365 or sik2a or ENSCCRG00000033398 or ENSCCRG00000033502 or nek8 or ENSCCRG00000033738 or ENSCCRG00000033766 or ENSCCRG00000033786 or ENSCCRG00000034216 or ENSCCRG00000034367 or ENSCCRG00000034565 or ENSCCRG00000034783 or ENSCCRG00000034887 or ENSCCRG00000035092 or ENSCCRG00000035288 or ENSCCRG00000035684 or mapkapk5 or ENSCCRG00000036056 or ENSCCRG00000036118 or ENSCCRG00000036442 or ENSCCRG00000036466 or ENSCCRG00000037031 or ENSCCRG00000037038 or ENSCCRG00000037327 or ENSCCRG00000037660 or ENSCCRG00000037667 or ENSCCRG00000037771 or ENSCCRG00000037785 or ENSCCRG00000037846 or ENSCCRG00000037849 or ENSCCRG00000037852 or ENSCCRG00000038093 or ENSCCRG00000038234 or ENSCCRG00000038251 or ENSCCRG00000038326 or ENSCCRG00000038472 or ENSCCRG00000038583 or ENSCCRG00000038617 or ENSCCRG00000038700 or ENSCCRG00000039019 or ENSCCRG00000039323 or ENSCCRG00000039370 or ENSCCRG00000039377 or ENSCCRG00000039479 or ENSCCRG00000039488 or ENSCCRG00000039861 or ENSCCRG00000040016 or ENSCCRG00000040254 or ENSCCRG00000040259 or ENSCCRG00000040262 or ENSCCRG00000040297 or ENSCCRG00000040392 or LOC109060644 or ENSCCRG00000041134 or ENSCCRG00000041135 or ENSCCRG00000041186 or ENSCCRG00000041327 or ENSCCRG00000041354 or ENSCCRG00000041368 or ENSCCRG00000041431 or ENSCCRG00000041436 or ENSCCRG00000041450 or ENSCCRG00000041532 or ENSCCRG00000041543 or ENSCCRG00000041778 or ENSCCRG00000041862 or ENSCCRG00000042106 or ENSCCRG00000042111 or ENSCCRG00000042188 or ENSCCRG00000042252 or ENSCCRG00000042726 or ENSCCRG00000042914 or ENSCCRG00000043180 or ENSCCRG00000043258 or ENSCCRG00000043534 or ENSCCRG00000043687 or ENSCCRG00000043733 or ENSCCRG00000043759 or ENSCCRG00000043972 or ENSCCRG00000044091 or ENSCCRG00000044092 or LOC109088390 or ENSCCRG00000044330 or ENSCCRG00000044561 or ENSCCRG00000044622 or ENSCCRG00000044913 or ENSCCRG00000045159 or ENSCCRG00000045403 or ENSCCRG00000045427 or ENSCCRG00000045920 or ENSCCRG00000045945 or ENSCCRG00000046093 or ENSCCRG00000046143 or ENSCCRG00000046205 or ENSCCRG00000046262 or ENSCCRG00000046392 or ENSCCRG00000046480 or ENSCCRG00000046548 or ENSCCRG00000046657 or ENSCCRG00000046710 or ENSCCRG00000046967 or ENSCCRG00000046999 or ENSCCRG00000047130 or ENSCCRG00000047291 or ENSCCRG00000047359 or ENSCCRG00000047463 or ENSCCRG00000047490 or ENSCCRG00000047518 or ENSCCRG00000047546 or ENSCCRG00000047706 or ENSCCRG00000047764 or ENSCCRG00000047860 or ENSCCRG00000048347 or ENSCCRG00000048416 or ENSCCRG00000048655 or ENSCCRG00000048801 or LOC109087012 or ENSCCRG00000049059 or ENSCCRG00000049074 or LOC109083881 or ENSCCRG00000049332 or ENSCCRG00000049579 or ENSCCRG00000049684 or ENSCCRG00000049711 or ENSCCRG00000050027 or ENSCCRG00000050095 or ENSCCRG00000050212 or LOC109059144 or ENSCCRG00000050335 or ENSCCRG00000050357 or ENSCCRG00000050509 or ENSCCRG00000050510 or ENSCCRG00000050527 or ENSCCRG00000050742 or ENSCCRG00000050964 or ENSCCRG00000050976 or ENSCCRG00000051025 or ENSCCRG00000051071 or ENSCCRG00000051195 or ENSCCRG00000051206 or ENSCCRG00000051219 or ENSCCRG00000051225 or ENSCCRG00000051367 or ENSCCRG00000051470 or ENSCCRG00000051540 or ENSCCRG00000051646 or ENSCCRG00000051772 or ENSCCRG00000051865 or ENSCCRG00000051982 or ENSCCRG00000051997 or ENSCCRG00000052098 or ENSCCRG00000052293 or ENSCCRG00000052413 or ENSCCRG00000052415 or ENSCCRG00000052670 or ENSCCRG00000052676 or ENSCCRG00000052684 or LOC109049994 or ENSCCRG00000052711 or ENSCCRG00000052720

128. Formation of Alanylalanine, EC 6.3.2.4
   ATP + 2 D-alanine -> ADP + H+ + Pi + D-alanyl-D-alanine  (cytosol)

129. HMR_9806, EC 5.3.4.1
   2 GSH + insulin-(SS) -> GSSG + Insulin-(SH)2  (cytosol)
   Genes: ENSCCRG00000001261 or ENSCCRG00000003319 or ENSCCRG00000005878 or pdia2 or ENSCCRG00000011847 or ENSCCRG00000020130 or ENSCCRG00000023599 or ENSCCRG00000028258 or pdia5 or ENSCCRG00000034556 or ENSCCRG00000035441 or ENSCCRG00000037077 or ENSCCRG00000037968 or ENSCCRG00000039837 or ENSCCRG00000044266 or ENSCCRG00000045799 or ENSCCRG00000048071

130. HMR_9488, EC 2.7.11.19
   2 [phosphorylase B] + 4 ATP -> [phosphorylase A] + 4 ADP  (cytosol)
   Genes: ((ENSCCRG00000027034 or ENSCCRG00000032802 or ENSCCRG00000046703 or ENSCCRG00000049375) and (ENSCCRG00000008904 or ENSCCRG00000010224 or ENSCCRG00000027876) and (ENSCCRG00000007864 or ENSCCRG00000009092 or ENSCCRG00000049810)) or ENSCCRG00000026435 or ENSCCRG00000027798 or ENSCCRG00000030878 or ENSCCRG00000031070

131. HMR_9489, EC 3.1.3.17
   [phosphorylase A] + 4 H2O -> 2 [phosphorylase B] + 4 H+ + 4 Pi  (cytosol)

132. HMR_9493, EC 2.7.11.18
   [myosin light chain] + ATP -> [myosin light chain]-phosphate + ADP  (cytosol)
   Genes: ENSCCRG00000002515 or ENSCCRG00000007674 or ENSCCRG00000009950 or ENSCCRG00000020481 or ENSCCRG00000026180 or ENSCCRG00000031742 or ENSCCRG00000041186 or ENSCCRG00000045502 or ENSCCRG00000045732 or obsl1a

133. HMR_9494, EC 3.1.3.53
   [myosin light chain]-phosphate + H2O -> [myosin light chain] + H+ + Pi  (cytosol)

134. HMR_9516, EC 3.1.3.43
   [pyruvate dehydrogenase (acetyl transferring)]-phosphate + H2O -> [pyruvate dehydrogenase (acetyl transferring)] + Pi  (cytosol)
   Genes: ENSCCRG00000002730 or ENSCCRG00000023026 or ENSCCRG00000026388 or LOC109105981

135. HMR_9517, EC 2.7.11.2
   [pyruvate dehydrogenase (acetyl transferring)] + ATP -> [pyruvate dehydrogenase (acetyl transferring)]-phosphate + ADP + H+  (cytosol)
   Genes: ENSCCRG00000005131 or ENSCCRG00000007343 or ENSCCRG00000008704 or ENSCCRG00000016703 or ENSCCRG00000027552 or ENSCCRG00000027898 or ENSCCRG00000034781 or ENSCCRG00000036028 or ENSCCRG00000037357 or ENSCCRG00000045593 or ENSCCRG00000048734 or ENSCCRG00000048748

136. HMR_9539, EC 1.1.4.1
   H2O + oxidized dithiothreitol + vitamin K -> dithiothreitol + vitamin K epoxide  (cytosol)
   Genes: ENSCCRG00000027759

137. HMR_9540, EC 4.4.1.16
   dithiothreitol + selenocysteine -> alanine + H+ + oxidized dithiothreitol + selenide  (cytosol)
   Genes: ENSCCRG00000016721 or ENSCCRG00000045685

Subsystem: Isolated